MapMan bin: Coenzyme metabolism > chlorophyll metabolism > chlorophyll biosynthesis > Mg-protoporphyrin IX monomethylester cyclase complex > catalytic component CRD1
Species: Brassica napus
Database: MapMan bin assignment (PLAZA 5.0)
Identifier: 7.13.1.3.1
Parent bin: Coenzyme metabolism > chlorophyll metabolism > chlorophyll biosynthesis > Mg-protoporphyrin IX monomethylester cyclase complex

Genes assigned to this bin (3):
- A07p23140
- A09p49810
- C06p23840
